Organism: Duganella dendranthematis AF9R3, genome GCF_012849375.1 (Betaproteobacteria); 14 of 25 orthologous groups of one pathway present.

- TssA, Type VI secretion system cap component TssA/VasJ/EvfE, contains ImpA_N domain (COG3515): HH213_RS02110 (WP_169110475.1, 286 aa), HH213_RS27890 (WP_169114444.1, 346 aa)
- TssB, Type VI secretion system sheath component TssB/VipA/Hcp2 (COG3516): HH213_RS02135 (WP_169110485.1, 166 aa), HH213_RS27925 (WP_169114448.1, 170 aa)
- TssC, Type VI secretion system sheath component TssC/VipB (COG3517): HH213_RS02130 (WP_169110483.1, 495 aa), HH213_RS27920 (WP_110849591.1, 493 aa)
- TssD, Type VI secretion system tube protein TssD/Hcp (COG3157): HH213_RS02125 (WP_169110481.1, 163 aa), HH213_RS27915 (WP_110849592.1, 163 aa)
- TssE, Type VI secretion system baseplate component TssE (COG3518): HH213_RS02120 (WP_169110479.1, 153 aa), HH213_RS27910 (WP_110849593.1, 165 aa)
- TssF, Type VI secretion system baseplate component TssF/VasA (COG3519): HH213_RS09520 (WP_169112091.1, 610 aa), HH213_RS27905 (WP_169114447.1, 614 aa)
- TssG, Type VI secretion system baseplate component TssG (COG3520): HH213_RS09515 (WP_169112090.1, 312 aa), HH213_RS27900 (WP_169114446.1, 360 aa)
- TssI, Type VI secretion system spike component VgrG/TssI (COG3501): HH213_RS03955 (WP_169110921.1, 910 aa), HH213_RS09510 (WP_229263370.1, 877 aa), HH213_RS27855 (WP_169114439.1, 955 aa), HH213_RS27945 (WP_229263201.1, 952 aa), HH213_RS28305 (WP_169114486.1, 1084 aa)
- TssK, Type VI secretion system baseplate component TssK/ImpJ/VasE (COG3522): HH213_RS02145 (WP_169110489.1, 448 aa), HH213_RS27935 (WP_169114449.1, 447 aa)
- TssL, Type VI secretion system membrane component TssL/VasF/DotU (COG3455): HH213_RS02150 (WP_169110491.1, 260 aa), HH213_RS27940 (WP_229263496.1, 245 aa)
- TssM, Type VI secretion system membrane component TssM/ImcF/VasK (COG3523): HH213_RS02165 (WP_174864380.1, 1268 aa), HH213_RS27875 (WP_169115478.1, 1337 aa)
- PAAR, Type VI secretion system tip component, contains N-terminal Pro-Ala-Ala-Arg (PAAR) domain (COG4104): HH213_RS03995 (WP_110844682.1, 88 aa), HH213_RS09490 (WP_169112086.1, 85 aa), HH213_RS10155 (WP_169112178.1, 173 aa), HH213_RS15320 (WP_169112783.1, 226 aa)
- TagF, Type VI secretion system regulator TagF/ImpM/SciT (COG3913): HH213_RS02160 (WP_169110495.1, 322 aa), HH213_RS27880 (WP_169114443.1, 328 aa)
- Tae4, Type VI secretion system amidase effector protein Tae4 (COG6044): HH213_RS15310 (WP_110847456.1, 198 aa)
Not found in this genome: TssJ (COG3521), TssN (COG6047), TssO (COG6048), Fha1 (COG3456), TagJ (COG4455), TagO (COG6040), Tai4 (COG6045), Tsi6 (COG6042), Tsi6 (COG6043), TsiV (COG6046), VasL (COG6041)

Pathway or system: Type VI secretion system.
